FMN biosynthesis in Psilocybe cyanescens

Class: Cofactor biosynthesis. Proteins placed by automatic annotation (unreviewed entries).

Other members. Genes: CVT25_011129 (A0A409WGN5)
